Amino acid metabolism > degradation > gamma-aminobutyrate (GABA) > gamma-hydroxybutyrate formation
Selaginella moellendorffii, MapMan bin assignment (PLAZA 5.0)

Identifier: 4.2.2.3
Parent bin: Amino acid metabolism > degradation > gamma-aminobutyrate (GABA)
Child terms with annotated genes: Amino acid metabolism > degradation > gamma-aminobutyrate (GABA) > gamma-hydroxybutyrate formation > bifunctional gamma-hydroxybutyrate dehydrogenase and glyoxylate reductase (2)

Amino acid metabolism > degradation > gamma-aminobutyrate (GABA) > gamma-hydroxybutyrate formation > bifunctional gamma-hydroxybutyrate dehydrogenase and glyoxylate reductase (2):
SMO119G0197, SMO163G0080
